Organism: Davidia involucrata
Source: MapMan bin assignment (PLAZA 5.0)

Thymidine kinase (2):
Dinv05840, Dinv07854

Multisubstrate deoxyribonucleoside kinase (2):
Dinv02585, Dinv41735

Thymidylate kinase (2):
Dinv27202, Dinv33373

Nucleoside diphosphate kinase (6):
Dinv02923, Dinv34544, Dinv37527, Dinv38464, Dinv38827, Dinv44049

MapMan bin: Nucleotide metabolism > deoxynucleotides > salvage pathway
Identifier: 6.3.2
Parent bin: Nucleotide metabolism > deoxynucleotides
Child terms with annotated genes: Nucleotide metabolism > deoxynucleotides > salvage pathway > thymidine kinase (TK1) (2); Nucleotide metabolism > deoxynucleotides > salvage pathway > multisubstrate deoxyribonucleoside kinase (TK2) (2); Nucleotide metabolism > deoxynucleotides > salvage pathway > thymidylate kinase (2); Nucleotide metabolism > deoxynucleotides > salvage pathway > nucleoside diphosphate kinase (6)
